One subsystem of Path2Models BMID000000141488, a genome-scale metabolic model of Brucella ovis (strain ATCC 25840 / 63/290 / NCTC 10512): 16 reactions and 19 genes.
The model assigns no subsystems; reactions are grouped by the KEGG pathway of their KEGG reaction, so a group may be only a fragment of its pathway. Arrows are two-way because the pipeline did not curate directions.

- CoA + acetoacetyl-CoA(4-) <-> 2 acetyl-CoA(4-) in the intracellular. Acetyl-CoA:acetyl-CoA C-acetyltransferase (EC 2.3.1.16, 2.3.1.9), encoded by BOV_RS08380 or BOV_RS12335 or BOV_RS14110. KEGG R00238.
- H(+) + pyruvate + D-glyceraldehyde 3-phosphate <-> CO(2) + 1-deoxy-D-xylulose 5-phosphate(2-) in the intracellular. 1-Deoxy-D-xylulose-5-phosphate pyruvate-lyase (carboxylating) (EC 2.2.1.7), encoded by dxs or MetaCyc_GH2V_441_MONOMER. KEGG R05636.
- H(+) + NADPH + 1-deoxy-D-xylulose 5-phosphate(2-) <-> 2-C-methyl-D-erythritol 4-phosphate(2-) + NADP(+) in the intracellular. 1-Deoxy-D-xylulose-5-phosphate isomeroreductase (EC 1.1.1.267), encoded by MetaCyc_GH2V_3004_MONOMER. KEGG R05688.
- H(+) + diphosphate(3-) + 4-CDP-2-C-methyl-D-erythritol(2-) <-> H(+) + 2-C-methyl-D-erythritol 4-phosphate(2-) + CTP(3-) in the intracellular. CTP: 2-C-Methyl-D-erythritol 4-phosphate cytidylyltransferase (EC 2.7.7.60), encoded by BOV_RS05360 or MetaCyc_GH2V_1077_MONOMER. KEGG R05633.
- Dimethylallyl diphosphate + H2O + NADP(+) <-> H(+) + NADPH + 1-hydroxy-2-methyl-2-(E)-butenyl 4-diphosphate in the intracellular. dimethyallyl diphosphate:NADP+ oxidoreductase (EC 1.17.1.2), encoded by ispH or MetaCyc_GH2V_478_MONOMER. KEGG R07219.
- H(+) + 2-C-methyl-D-erythritol 2,4-cyclic diphosphate(2-) + 2 reduced ferredoxin <-> 2 oxidized ferredoxin + H2O + 1-hydroxy-2-methyl-2-(E)-butenyl 4-diphosphate in the intracellular. (E)-4-hydroxy-3-methylbut-2-en-1-yl-diphosphate:oxidized ferredoxin oxidoreductase (hydrating) (EC 1.17.7.1), encoded by ispG or MetaCyc_GH2V_1711_MONOMER. KEGG R08689.
- Dimethylallyl diphosphate + H2O + NAD(+) <-> H(+) + NADH(2-) + 1-hydroxy-2-methyl-2-(E)-butenyl 4-diphosphate in the intracellular. R08210 (EC 1.17.1.2), encoded by ispH. KEGG R08210.
- H2O + NADP(+) + Isopentenyl diphosphate <-> H(+) + NADPH + 1-hydroxy-2-methyl-2-(E)-butenyl 4-diphosphate in the intracellular. isopentenyl-diphosphate:NAD(P)+ oxidoreductase (EC 1.17.1.2), encoded by ispH or MetaCyc_GH2V_478_MONOMER. KEGG R05884.
- H2O + NAD(+) + Isopentenyl diphosphate <-> H(+) + NADH(2-) + 1-hydroxy-2-methyl-2-(E)-butenyl 4-diphosphate in the intracellular. isopentenyl-diphosphate:NAD+ oxidoreductase (EC 1.17.1.2), encoded by ispH. KEGG R08209.
- H(+) + 4-CDP-2-C-methyl-D-erythritol 2-phosphate + ADP <-> 4-CDP-2-C-methyl-D-erythritol(2-) + ATP in the intracellular. ATP:4-(Cytidine 5'-diphospho)-2-C-methyl-D-erythritol 2-phosphotransferase (EC 2.7.1.148), encoded by BOV_RS02040 or MetaCyc_GH2V_401_MONOMER. KEGG R05634.
- 4-CDP-2-C-methyl-D-erythritol 2-phosphate <-> 2-C-methyl-D-erythritol 2,4-cyclic diphosphate(2-) + CMP in the intracellular. 2-Phospho-4-(cytidine 5'-diphospho)-2-C-methyl-D-erythritol CMP-lyase (cyclizing) (EC 4.6.1.12), encoded by BOV_RS05360 or MetaCyc_GH2V_1077_MONOMER. KEGG R05637.
- Dimethylallyl diphosphate <-> Isopentenyl diphosphate in the intracellular. Isopentenyl-diphosphate delta3-delta2-isomerase (EC 5.3.3.2), no gene assigned. KEGG R01123.
- Dimethylallyl diphosphate + Isopentenyl diphosphate <-> Geranyl diphosphate + diphosphate(3-) in the intracellular. GPPSYN-RXN (EC 2.5.1.1, 2.5.1.10, 2.5.1.29), encoded by BOV_RS08400. KEGG R01658.
- Geranyl diphosphate + Isopentenyl diphosphate <-> diphosphate(3-) + Farnesyl diphosphate in the intracellular. Geranyl-diphosphate:isopentenyl-diphosphate geranyltrans-transferase (EC 2.5.1.1, 2.5.1.10, 2.5.1.29), encoded by BOV_RS08400 or MetaCyc_GH2V_1710_MONOMER. KEGG R02003.
- Farnesyl diphosphate + 8 Isopentenyl diphosphate <-> 8 diphosphate(3-) + Undecaprenyl diphosphate in the intracellular. (2E,6E)-farnesyl-diphosphate:isopentenyl-diphosphate cistransferase (adding 8 isopentenyl units) (EC 2.5.1.31), encoded by BOV_RS05550 or MetaCyc_GH2V_1114_MONOMER. KEGG R06447.
- Farnesyl diphosphate + 5 Isopentenyl diphosphate <-> 5 diphosphate(3-) + all-trans-Octaprenyl diphosphate in the intracellular. (2E,6E)-farnesyl-diphosphate:isopentenyl-diphosphate farnesyltranstransferase (adding 5 isopentenyl units) (EC 2.5.1.90), encoded by BOV_RS02070. KEGG R09248.

Genes: BOV_RS08380, BOV_RS12335, BOV_RS14110, dxs, MetaCyc_GH2V_441_MONOMER, BOV_RS05360, MetaCyc_GH2V_1077_MONOMER, BOV_RS02040, MetaCyc_GH2V_401_MONOMER, ispG, MetaCyc_GH2V_1711_MONOMER, ispH, MetaCyc_GH2V_478_MONOMER, BOV_RS08400, MetaCyc_GH2V_1710_MONOMER, BOV_RS05550, MetaCyc_GH2V_1114_MONOMER, BOV_RS02070, MetaCyc_GH2V_3004_MONOMER

Subsystem: Terpenoid backbone biosynthesis